AMP biosynthesis via salvage pathway in Rhodococcus spelaei

Class: Purine metabolism. Proteins placed by automatic annotation (unreviewed entries).

Sub-pathway: AMP from ADP
Step 1 of 1: adenylate kinase (EC 2.7.4.3). Genes: adk (FK531_13720, A0A541B966)
  AMP + ATP = 2 ADP [RHEA:12973]

Sub-pathway: AMP from adenine
Step 1 of 1: adenine phosphoribosyltransferase (EC 2.4.2.7). Genes: apt (FK531_17765, A0A541B215)
  AMP + diphosphate = 5-phospho-alpha-D-ribose 1-diphosphate + adenine [RHEA:16609]
